A KEGG organism pathway
Organism: Streptomyces cynarae (Prokaryotes > Bacteria > Actinomycetota > Streptomyces)
Projected from a reference pathway through KEGG orthologs, so not all of it need apply to this organism.

## Reaction sequence 1
1. L-Aspartate => 4-Phospho-L-aspartate. ATP + L-Aspartate <=> ADP + 4-Phospho-L-aspartate (R00480, EC 2.7.2.4). Catalysed by aspartate kinase: N8I84_22080.
2. 4-Phospho-L-aspartate => L-Aspartate 4-semialdehyde. L-Aspartate 4-semialdehyde + Orthophosphate + NADP+ <=> 4-Phospho-L-aspartate + NADPH + H+ (R02291, EC 1.2.1.11). Catalysed by aspartate-semialdehyde dehydrogenase: N8I84_14480, N8I84_22085.
3. L-Aspartate 4-semialdehyde <=> L-Homoserine. L-Homoserine + NAD+ <=> L-Aspartate 4-semialdehyde + NADH + H+ (R01773, EC 1.1.1.3). Catalysed by homoserine dehydrogenase: N8I84_06065, N8I84_27070. Alternatively: L-Homoserine + NADP+ <=> L-Aspartate 4-semialdehyde + NADPH + H+ (R01775, EC 1.1.1.3). Catalysed by homoserine dehydrogenase: N8I84_06065, N8I84_27070.
4. L-Homoserine => O-Phospho-L-homoserine. ATP + L-Homoserine <=> ADP + O-Phospho-L-homoserine (R01771, EC 2.7.1.39). Catalysed by homoserine kinase: thrB (N8I84_27080).
5. O-Phospho-L-homoserine => L-Threonine. O-Phospho-L-homoserine + H2O <=> L-Threonine + Orthophosphate (R01466, EC 4.2.3.1). Catalysed by threonine synthase: thrC (N8I84_18865), N8I84_25670, thrC (N8I84_27075).

## Reaction sequence 2
1. L-Aspartate => 4-Phospho-L-aspartate. Reaction R00480 (N8I84_22080), as in step 1 of reaction sequence 1.
2. 4-Phospho-L-aspartate => L-Aspartate 4-semialdehyde. Reaction R02291 (N8I84_14480, N8I84_22085), as in step 2 of reaction sequence 1.
3. L-Aspartate 4-semialdehyde => L-2,4-Diaminobutanoate. L-Glutamate + L-Aspartate 4-semialdehyde <=> 2-Oxoglutarate + L-2,4-Diaminobutanoate (R06977, EC 2.6.1.76). Catalysed by diaminobutyrate-2-oxoglutarate transaminase: ectB (N8I84_10365), N8I84_29480.
4. L-2,4-Diaminobutanoate => N(gamma)-Acetyldiaminobutyrate. L-2,4-Diaminobutanoate + Acetyl-CoA <=> N(gamma)-Acetyldiaminobutyrate + CoA (R06978, EC 2.3.1.178). Catalysed by L-2,4-diaminobutyric acid acetyltransferase: ectA (N8I84_10360).
5. N(gamma)-Acetyldiaminobutyrate => Ectoine. N(gamma)-Acetyldiaminobutyrate <=> H2O + Ectoine (R06979, EC 4.2.1.108). Catalysed by L-ectoine synthase: N8I84_10370.

## Reaction sequence 3
1. 3-Phospho-D-glycerate <=> 3-Phosphonooxypyruvate. 3-Phospho-D-glycerate + NAD+ <=> 3-Phosphonooxypyruvate + NADH + H+ (R01513, EC 1.1.1.95). Catalysed by D-3-phosphoglycerate dehydrogenase / 2-oxoglutarate reductase: N8I84_14435, serA (N8I84_27910).
2. 3-Phosphonooxypyruvate <=> O-Phospho-L-serine. O-Phospho-L-serine + 2-Oxoglutarate <=> 3-Phosphonooxypyruvate + L-Glutamate (R04173, EC 2.6.1.52). Catalysed by phosphoserine aminotransferase: serC (N8I84_18640).
3. O-Phospho-L-serine => L-Serine. O-Phospho-L-serine + H2O <=> L-Serine + Orthophosphate (R00582, EC 3.1.3.3). Catalysed by phosphoserine phosphatase: serB (N8I84_10045).

## Reaction sequence 4
1. Choline => Betaine aldehyde. Choline + Acceptor <=> Betaine aldehyde + Reduced acceptor (R01025, EC 1.1.99.1). Catalysed by choline dehydrogenase: betA (N8I84_06805).
2. Betaine aldehyde => Betaine. Betaine aldehyde + NAD+ + H2O <=> Betaine + NADH + 2 H+ (R02565, EC 1.2.1.8). Catalysed by betaine-aldehyde dehydrogenase: N8I84_24545, N8I84_28555, N8I84_28600. Alternatively: Betaine aldehyde + NADP+ + H2O <=> Betaine + NADPH + 2 H+ (R02566, EC 1.2.1.8). Catalysed by betaine-aldehyde dehydrogenase: N8I84_24545, N8I84_28555, N8I84_28600.

## Reaction sequence 5
1. Glycine + Lipoylprotein <=> [Protein]-S8-aminomethyldihydrolipoyllysine + CO2 (R03425, EC 1.4.4.2). Catalysed by glycine cleavage system P protein (glycine dehydrogenase): gcvP (N8I84_07480).
2. [Protein]-S8-aminomethyldihydrolipoyllysine + Tetrahydrofolate <=> Dihydrolipoylprotein + 5,10-Methylenetetrahydrofolate + Ammonia (R04125, EC 2.1.2.10). Catalysed by glycine cleavage system T protein (aminomethyltransferase): gcvT (N8I84_27665).
3. Dihydrolipoylprotein => Lipoylprotein. Dihydrolipoylprotein + NAD+ <=> Lipoylprotein + NADH + H+ (R03815, EC 1.8.1.4). Catalysed by dihydrolipoyl dehydrogenase: lpdA (N8I84_12095), lpdA (N8I84_34495).
4. From the substrate of step 2: Glycine + Tetrahydrofolate => Ammonia + 5,10-Methylenetetrahydrofolate. Glycine + Tetrahydrofolate + NAD+ <=> 5,10-Methylenetetrahydrofolate + Ammonia + CO2 + NADH + H+ (R01221, EC 1.4.1.27). Catalysed by glycine cleavage system P protein (glycine dehydrogenase): gcvP; dihydrolipoyl dehydrogenase: lpdA; glycine cleavage system T protein (aminomethyltransferase): gcvT; glycine cleavage system H protein: gcvH (N8I84_27660).

## Reaction sequence 6
1. L-Serine + L-Homocysteine => L-Cystathionine. L-Serine + L-Homocysteine <=> L-Cystathionine + H2O (R01290, EC 4.2.1.22). Catalysed by cystathionine beta-synthase: N8I84_16935.
2. L-Cystathionine <=> L-Cysteine. L-Cystathionine + H2O <=> L-Cysteine + Ammonia + 2-Oxobutanoate (R01001, EC 4.4.1.1). Catalysed by cystathionine gamma-lyase: N8I84_20605.

## Reaction sequence 7 (genes listed for only part of it)
1. Betaine => N,N-Dimethylglycine. Reaction R13016. No gene is listed for this step.
2. N,N-Dimethylglycine => Sarcosine. N,N-Dimethylglycine + Tetrahydrofolate + Oxygen <=> Sarcosine + 5,10-Methylenetetrahydrofolate + Hydrogen peroxide (R01564, EC 1.5.3.10). Catalysed by dimethylglycine oxidase: N8I84_06770.
3. Sarcosine => Glycine. Sarcosine + H2O + Oxygen <=> Glycine + Formaldehyde + Hydrogen peroxide (R00610, EC 1.5.3.1). Catalysed by sarcosine oxidase: solA (N8I84_06050), solA (N8I84_06055), solA (N8I84_09855), N8I84_14770; sarcosine oxidase, subunit alpha: N8I84_06750; sarcosine oxidase, subunit beta: N8I84_06755. Alternatively: Sarcosine + Tetrahydrofolate + Oxygen <=> Glycine + 5,10-Methylenetetrahydrofolate + Hydrogen peroxide (R12967, EC 1.5.3.24). Catalysed by sarcosine oxidase, subunit alpha: N8I84_06750; sarcosine oxidase, subunit beta: N8I84_06755.
4. Glycine <=> L-Serine. 5,10-Methylenetetrahydrofolate + Glycine + H2O <=> Tetrahydrofolate + L-Serine (R00945, EC 2.1.2.1). Catalysed by glycine hydroxymethyltransferase: N8I84_06760, N8I84_24605, N8I84_27120, N8I84_27655.
5. L-Serine => Pyruvate. L-Serine <=> Pyruvate + Ammonia (R00220, EC 4.3.1.17, 4.3.1.19). Catalysed by L-serine dehydratase: N8I84_06740, N8I84_27650; threonine dehydratase: ilvA (N8I84_25185).

## Further reactions
* N(alpha)-Acetyl-L-2,4-diaminobutyrate => L-2,4-Diaminobutanoate. N(alpha)-Acetyl-L-2,4-diaminobutyrate + H2O <=> L-2,4-Diaminobutanoate + Acetate (R09801, EC 3.5.1.125). Catalysed by N2-acetyl-L-2,4-diaminobutanoate deacetylase: N8I84_06045, N8I84_36885.
* L-2,4-Diaminobutanoate => 1,3-Diaminopropane. L-2,4-Diaminobutanoate <=> 1,3-Diaminopropane + CO2 (R07650, EC 4.1.1.86). Catalysed by L-2,4-diaminobutyrate decarboxylase: desA (N8I84_15340).
* Ectoine => 5-Hydroxyectoine. Ectoine + 2-Oxoglutarate + Oxygen <=> 5-Hydroxyectoine + Succinate + CO2 (R08050, EC 1.14.11.55). Catalysed by ectoine hydroxylase: thpD (N8I84_10375).
* (2S,3S)-2-Acetamido-3-hydroxy-4-aminobutyrate => 4-Amino-L-allothreonine. (2S,3S)-2-Acetamido-3-hydroxy-4-aminobutyrate + H2O <=> 4-Amino-L-allothreonine + Acetate (R13639, EC 3.5.1.125). Catalysed by N2-acetyl-L-2,4-diaminobutanoate deacetylase: N8I84_06045, N8I84_36885.
* L-Threonine <=> Glycine. L-Threonine <=> Glycine + Acetaldehyde (R00751, EC 4.1.2.48). Catalysed by threonine aldolase: ltaE (N8I84_02815), N8I84_35795.
* Glycine <=> L-2-Amino-3-oxobutanoic acid. Acetyl-CoA + Glycine <=> CoA + L-2-Amino-3-oxobutanoic acid (R00371, EC 2.3.1.29). Catalysed by glycine C-acetyltransferase: N8I84_34445.
* Aminoacetone => Methylglyoxal. Aminoacetone + H2O + Oxygen <=> Methylglyoxal + Ammonia + Hydrogen peroxide (R02529, EC 1.4.3.21, 1.4.3.4). Catalysed by monoamine oxidase: N8I84_30900, N8I84_36270; primary-amine oxidase: N8I84_30630.
* Glycine <=> L-Allothreonine. L-Allothreonine <=> Glycine + Acetaldehyde (R06171, EC 4.1.2.48). Catalysed by threonine aldolase: ltaE, N8I84_35795.
* Glycine => N,N-Dimethylglycine. 2 S-Adenosyl-L-methionine + Glycine <=> 2 S-Adenosyl-L-homocysteine + N,N-Dimethylglycine (R10060, EC 2.1.1.156). Catalysed by glycine/sarcosine N-methyltransferase: N8I84_01140.
* L-Threonine => 2-Oxobutanoate. L-Threonine <=> 2-Oxobutanoate + Ammonia (R00996, EC 4.3.1.19). Catalysed by threonine dehydratase: ilvA.
* L-Threonine => L-2-Amino-3-oxobutanoic acid. L-Threonine + NAD+ <=> L-2-Amino-3-oxobutanoic acid + NADH + H+ (R01465, EC 1.1.1.103). Catalysed by threonine 3-dehydrogenase: tdh (N8I84_34440).
* L-Serine => L-Cysteine. L-Serine + Hydrogen sulfide <=> L-Cysteine + H2O (R00891, EC 4.2.1.22). Catalysed by cystathionine beta-synthase: N8I84_16935.
* L-Serine => Phosphatidylserine. CDP-diacylglycerol + L-Serine <=> CMP + Phosphatidylserine (R01800, EC 2.7.8.8). Catalysed by CDP-diacylglycerol---serine O-phosphatidyltransferase: pssA (N8I84_32150).
* L-Serine => L-Tryptophan. L-Serine + Indoleglycerol phosphate <=> L-Tryptophan + D-Glyceraldehyde 3-phosphate + H2O (R02722, EC 4.2.1.20). Catalysed by tryptophan synthase alpha chain: trpA (N8I84_11380); tryptophan synthase beta chain: trpB (N8I84_11385).
* 2-Phospho-D-glycerate <=> 3-Phospho-D-glycerate (R01518, EC 5.4.2.11). Catalysed by 2,3-bisphosphoglycerate-dependent phosphoglycerate mutase: N8I84_19170.

Name of this pathway: Glycine, serine and threonine metabolism - Streptomyces cynarae
KEGG pathway scyn00260
Class: Metabolism > Amino acid metabolism

## Modules complete in this genome
* Serine biosynthesis, glycerate-3P => serine (M00020)
* Ectoine biosynthesis, aspartate => ectoine (M00033)
* Cysteine biosynthesis, homocysteine + serine => cysteine (M00338)
* Threonine biosynthesis, aspartate => homoserine => threonine (M00018)
* Betaine biosynthesis, choline => betaine (M00555)
* Glycine cleavage system (M00621)
